L-valine biosynthesis in Solibacillus isronensis B3W22

Class: Amino-acid biosynthesis. Proteins placed by automatic annotation (unreviewed entries).

Sub-pathway: L-valine from pyruvate
Step 1 of 4: acetolactate synthase (EC 2.2.1.6). Genes: ilvH (B857_00475, K1KUV2), ilvB (B857_00476, K1L2J4)
  2 pyruvate + H(+) = (2S)-2-acetolactate + CO2 [RHEA:25249]
Step 2 of 4: ketol-acid reductoisomerase (NADP(+)) (EC 1.1.1.86); ketol-acid reductoisomerase [NAD(P)(+)] (EC 1.1.1.383). Genes: ilvC (B857_00474, K1KQ69)
  (2R)-2,3-dihydroxy-3-methylbutanoate + NADP(+) = (2S)-2-acetolactate + NADPH + H(+) [RHEA:22068]
  (2R,3R)-2,3-dihydroxy-3-methylpentanoate + NADP(+) = (S)-2-ethyl-2-hydroxy-3-oxobutanoate + NADPH + H(+) [RHEA:13493]
Step 3 of 4: dihydroxy-acid dehydratase (EC 4.2.1.9). Genes: ilvD (B857_00477, K1L6Y6)
  (2R)-2,3-dihydroxy-3-methylbutanoate = 3-methyl-2-oxobutanoate + H2O [RHEA:24809]
  (2R,3R)-2,3-dihydroxy-3-methylpentanoate = (S)-3-methyl-2-oxopentanoate + H2O [RHEA:27694]
Step 4 of 4: branched-chain-amino-acid transaminase (EC 2.6.1.42). Genes: ilvK (B857_03265, K1KII8)
  L-valine + 2-oxoglutarate = 3-methyl-2-oxobutanoate + L-glutamate [RHEA:24813]
  L-isoleucine + 2-oxoglutarate = (S)-3-methyl-2-oxopentanoate + L-glutamate [RHEA:24801]
  L-leucine + 2-oxoglutarate = 4-methyl-2-oxopentanoate + L-glutamate [RHEA:18321]
